Clusters of the STRING functional association network
Organism: Streptoalloteichus hindustanus

Chorismate metabolic process: SHE94286.1 (3-deoxy-D-arabinoheptulosonate-7-phosphate synthase); SHF40317.1 (3-deoxy-D-arabinoheptulosonate-7-phosphate synthase); SHG09809.1 (Chorismate mutase); SHG14059.1 (Shikimate dehydrogenase); aroC (Chorismate synthase); aroK (Shikimate kinase); aroB (3-dehydroquinate synthase); aroQ (3-dehydroquinate dehydratase); SHG39004.1 (3-dehydroquinate synthase); SHG51943.1 (Chorismate mutase); aroA (3-phosphoshikimate 1-carboxyvinyltransferase); SHG60609.1 (3-deoxy-D-arabinoheptulosonate-7-phosphate synthase)
Chorismate biosynthetic process: SHG14059.1 (Shikimate dehydrogenase); aroC (Chorismate synthase); aroK (Shikimate kinase); aroB (3-dehydroquinate synthase); aroA (3-phosphoshikimate 1-carboxyvinyltransferase)
3-deoxy-7-phosphoheptulonate synthase activity, and Chorismate mutase type II: SHE94286.1 (3-deoxy-D-arabinoheptulosonate-7-phosphate synthase); SHF40317.1 (3-deoxy-D-arabinoheptulosonate-7-phosphate synthase); SHG09809.1 (Chorismate mutase); SHG51943.1 (Chorismate mutase); SHG60609.1 (3-deoxy-D-arabinoheptulosonate-7-phosphate synthase)
Tryptophan biosynthetic process, and Anthranilate synthase component I-like: SHE47400.1 (Isochorismate synthase); SHE52831.1 (4-amino-4-deoxychorismate lyase); SHE64361.1 (Para-aminobenzoate synthetase component 2); trpA (Tryptophan synthase, alpha chain); trpB (Tryptophan synthase, beta chain); trpC (Indole-3-glycerol phosphate synthase); trpE (Anthranilate synthase component 1); SHF27072.1 (Phosphoribosylanthranilate isomerase); trpD (Anthranilate phosphoribosyltransferase); trpF (Phosphoribosylanthranilate isomerase); SHG57176.1 (Para-aminobenzoate synthetase component 1)
Tryptophan biosynthesis: SHE64361.1 (Para-aminobenzoate synthetase component 2); trpA (Tryptophan synthase, alpha chain); trpB (Tryptophan synthase, beta chain); trpC (Indole-3-glycerol phosphate synthase); trpE (Anthranilate synthase component 1); trpD (Anthranilate phosphoribosyltransferase)
Histidine biosynthetic process, and Inositol phosphate phosphatase activity: SHE47010.1 (Myo-inositol-1(or 4)-monophosphatase); SHE61206.1 (L-myo-inositol-1-phosphate synthase); pat (Histidinol-phosphate aminotransferase); hisE (phosphoribosyl-ATP pyrophosphatase); hisG (ATP phosphoribosyltransferase); hisI (phosphoribosyl-AMP cyclohydrolase); hisF (Cyclase); hisA (1-(5-phosphoribosyl)-5-[(5- phosphoribosylamino)methylideneamino] imid); hisH (Glutamine amidotransferase); hisB (Imidazoleglycerol-phosphate dehydratase); hisC (Histidinol-phosphate aminotransferase); hisD (Histidinol dehydrogenase); SHF35576.1 (Phosphoesterase RecJ domain-containing protein); SHF36973.1 (Myo-inositol-1(or 4)-monophosphatase); SHF28621.1 (Putative hydrolase); SHF81920.1 (Hypothetical protein); hisG-2 (ATP phosphoribosyltransferase (homohexameric)); SHG48004.1 (Histidinol-phosphatase); SHH06430.1 (Cyclase); SHH06454.1 (Imidazole glycerol phosphate synthase subunit hisH)
Histidine biosynthesis: pat (Histidinol-phosphate aminotransferase); hisE (phosphoribosyl-ATP pyrophosphatase); hisG (ATP phosphoribosyltransferase); hisI (phosphoribosyl-AMP cyclohydrolase); hisF (Cyclase); hisA (1-(5-phosphoribosyl)-5-[(5- phosphoribosylamino)methylideneamino] imid); hisH (Glutamine amidotransferase); hisB (Imidazoleglycerol-phosphate dehydratase); hisC (Histidinol-phosphate aminotransferase); hisD (Histidinol dehydrogenase); hisG-2 (ATP phosphoribosyltransferase (homohexameric)); SHH06430.1 (Cyclase); SHH06454.1 (Imidazole glycerol phosphate synthase subunit hisH)
Histidine biosynthesis: hisI (phosphoribosyl-AMP cyclohydrolase); hisF (Cyclase); hisA (1-(5-phosphoribosyl)-5-[(5- phosphoribosylamino)methylideneamino] imid); hisC (Histidinol-phosphate aminotransferase); hisD (Histidinol dehydrogenase); SHH06454.1 (Imidazole glycerol phosphate synthase subunit hisH)
Histidine biosynthetic process: pat (Histidinol-phosphate aminotransferase); hisE (phosphoribosyl-ATP pyrophosphatase); hisG (ATP phosphoribosyltransferase); hisH (Glutamine amidotransferase); hisB (Imidazoleglycerol-phosphate dehydratase); SHH06430.1 (Cyclase)
Inositol monophosphatase-like, and DHHA1 domain: SHE47010.1 (Myo-inositol-1(or 4)-monophosphatase); SHE61206.1 (L-myo-inositol-1-phosphate synthase); SHF35576.1 (Phosphoesterase RecJ domain-containing protein); SHF36973.1 (Myo-inositol-1(or 4)-monophosphatase); SHG48004.1 (Histidinol-phosphatase)
Mixed, incl. Pentose phosphate pathway, and Glycolysis / Gluconeogenesis: gpmA (2,3-bisphosphoglycerate-dependent phosphoglycerate mutase); SHE55444.1 (Fructose-bisphosphate aldolase); SHE55796.1 (Transcriptional regulator, DeoR family); SHE55823.1 (Fructoselysine-6-P-deglycase FrlB with duplicated sugar isomerase (SIS); SHE55868.1 (Glucokinase); SHE55929.1 (Fructose-bisphosphate aldolase, class II); SHE59380.1 (Glucokinase); SHE62523.1 (Phosphoenolpyruvate--protein phosphotransferase); SHE63726.1 (6-phosphogluconate dehydrogenase (decarboxylating)); SHE67678.1 (Probable phosphoglycerate mutase); SHE70921.1 (L-fuculose 1-phosphate aldolase); SHE71233.1 (Gluconate kinase, FGGY family); SHE98363.1 (Ribulose-phosphate 3-epimerase); SHE99336.1 (Glyceraldehyde 3-phosphate dehydrogenase); pgk (Phosphoglycerate kinase); tpiA (Triosephosphate isomerase); pgl (6-phosphogluconolactonase); SHE99672.1 (Glucose-6-phosphate dehydrogenase assembly protein OpcA); zwf (Glucose-6-phosphate 1-dehydrogenase); SHE99741.1 (Glucose-6-phosphate isomerase); tal (Transaldolase); SHE99809.1 (Transketolase); alloB (L-gulonate 5-dehydrogenase/2-deoxy-scyllo-inosamine dehydrogenase); SHF14409.1 (Gluconolactonase); SHF30943.1 (Pyruvate kinase); SHF36996.1 (Polyphosphate glucokinase); SHF37088.1 (Sugar kinase of the NBD/HSP70 family, may contain an N-terminal HTH do); edd (6-phosphogluconate dehydratase); SHF39222.1 (2-dehydro-3-deoxyphosphogluconate aldolase / (4S)-4-hydroxy-2-oxogluta); pfp (6-phosphofructokinase 1); SHF40530.1 (Glucokinase); SHF44930.1 (Ribose 5-phosphate isomerase B); SHF85539.1 (Threonine dehydrogenase); SHG00159.1 (Sugar kinase of the NBD/HSP70 family, may contain an N-terminal HTH do); SHG06323.1 (8-oxo-dGTP diphosphatase); SHG14087.1 (Phosphocarrier protein); SHG14113.1 (PTS system, N-acetylglucosamine-specific IIC component); SHG14177.1 (PTS system N-acetylglucosamine-specific IIB component, Glc family); SHG14210.1 (PTS system N-acetylglucosamine-specific IIA component, Glc family); rnhA (Ribonuclease HI); SHG15568.1 (2-dehydro-3-deoxygluconokinase); SHG22556.1 (Probable phosphoglycerate mutase); SHG32402.1 (Fructose-1,6-bisphosphatase II); SHG32650.1 (Xylulokinase); SHG46736.1 (Mannose-6-phosphate isomerase, type 1); SHG46769.1 (Phospho-glucose isomerase C-terminal SIS domain-containing protein); SHG46805.1 (Hypothetical protein); SHG46843.1 (Phosphomannomutase); SHG46883.1 (Protein of unknown function); SHG46922.1 (Predicted Zn-dependent protease, minimal metalloprotease (MMP)-like do); SHG57818.1 (Transcriptional regulator, DeoR family); eno (Enolase); xylB (Xylulokinase); SHG67859.1 (Tagatose 6-phosphate kinase); SHG91223.1 (Dinuclear metal center protein, YbgI/SA1388 family); SHG91258.1 (Hypothetical protein); SHG91289.1 (Probable phosphoglycerate mutase); SHH00967.1 (Fructokinase); SHH08180.1 (Gluconate kinase, SKI family); SHH14380.1 (Probable phosphoglycerate mutase)
Pentose phosphate pathway, and Glycolysis / Gluconeogenesis: gpmA (2,3-bisphosphoglycerate-dependent phosphoglycerate mutase); SHE55444.1 (Fructose-bisphosphate aldolase); SHE55796.1 (Transcriptional regulator, DeoR family); SHE55823.1 (Fructoselysine-6-P-deglycase FrlB with duplicated sugar isomerase (SIS); SHE55868.1 (Glucokinase); SHE55929.1 (Fructose-bisphosphate aldolase, class II); SHE59380.1 (Glucokinase); SHE62523.1 (Phosphoenolpyruvate--protein phosphotransferase); SHE63726.1 (6-phosphogluconate dehydrogenase (decarboxylating)); SHE67678.1 (Probable phosphoglycerate mutase); SHE70921.1 (L-fuculose 1-phosphate aldolase); SHE71233.1 (Gluconate kinase, FGGY family); SHE98363.1 (Ribulose-phosphate 3-epimerase); SHE99336.1 (Glyceraldehyde 3-phosphate dehydrogenase); pgk (Phosphoglycerate kinase); tpiA (Triosephosphate isomerase); pgl (6-phosphogluconolactonase); SHE99672.1 (Glucose-6-phosphate dehydrogenase assembly protein OpcA); zwf (Glucose-6-phosphate 1-dehydrogenase); SHE99741.1 (Glucose-6-phosphate isomerase); tal (Transaldolase); SHE99809.1 (Transketolase); alloB (L-gulonate 5-dehydrogenase/2-deoxy-scyllo-inosamine dehydrogenase); SHF14409.1 (Gluconolactonase); SHF30943.1 (Pyruvate kinase); SHF36996.1 (Polyphosphate glucokinase); SHF37088.1 (Sugar kinase of the NBD/HSP70 family, may contain an N-terminal HTH do); edd (6-phosphogluconate dehydratase); SHF39222.1 (2-dehydro-3-deoxyphosphogluconate aldolase / (4S)-4-hydroxy-2-oxogluta); pfp (6-phosphofructokinase 1); SHF40530.1 (Glucokinase); SHF44930.1 (Ribose 5-phosphate isomerase B); SHF85539.1 (Threonine dehydrogenase); SHG00159.1 (Sugar kinase of the NBD/HSP70 family, may contain an N-terminal HTH do); SHG06323.1 (8-oxo-dGTP diphosphatase); SHG14087.1 (Phosphocarrier protein); SHG14113.1 (PTS system, N-acetylglucosamine-specific IIC component); SHG14177.1 (PTS system N-acetylglucosamine-specific IIB component, Glc family); SHG14210.1 (PTS system N-acetylglucosamine-specific IIA component, Glc family); SHG15568.1 (2-dehydro-3-deoxygluconokinase); SHG32402.1 (Fructose-1,6-bisphosphatase II); SHG32650.1 (Xylulokinase); SHG46736.1 (Mannose-6-phosphate isomerase, type 1); SHG46769.1 (Phospho-glucose isomerase C-terminal SIS domain-containing protein); SHG46805.1 (Hypothetical protein); SHG46843.1 (Phosphomannomutase); SHG46883.1 (Protein of unknown function); SHG46922.1 (Predicted Zn-dependent protease, minimal metalloprotease (MMP)-like do); SHG57818.1 (Transcriptional regulator, DeoR family); eno (Enolase); xylB (Xylulokinase); SHG67859.1 (Tagatose 6-phosphate kinase); SHH00967.1 (Fructokinase); SHH08180.1 (Gluconate kinase, SKI family); SHH14380.1 (Probable phosphoglycerate mutase)
Mixed, incl. Pentose phosphate pathway, and ROK family: gpmA (2,3-bisphosphoglycerate-dependent phosphoglycerate mutase); SHE55444.1 (Fructose-bisphosphate aldolase); SHE55796.1 (Transcriptional regulator, DeoR family); SHE55823.1 (Fructoselysine-6-P-deglycase FrlB with duplicated sugar isomerase (SIS); SHE55868.1 (Glucokinase); SHE55929.1 (Fructose-bisphosphate aldolase, class II); SHE59380.1 (Glucokinase); SHE62523.1 (Phosphoenolpyruvate--protein phosphotransferase); SHE63726.1 (6-phosphogluconate dehydrogenase (decarboxylating)); SHE67678.1 (Probable phosphoglycerate mutase); SHE70921.1 (L-fuculose 1-phosphate aldolase); SHE71233.1 (Gluconate kinase, FGGY family); SHE98363.1 (Ribulose-phosphate 3-epimerase); SHE99336.1 (Glyceraldehyde 3-phosphate dehydrogenase); pgk (Phosphoglycerate kinase); tpiA (Triosephosphate isomerase); pgl (6-phosphogluconolactonase); SHE99672.1 (Glucose-6-phosphate dehydrogenase assembly protein OpcA); zwf (Glucose-6-phosphate 1-dehydrogenase); SHE99741.1 (Glucose-6-phosphate isomerase); tal (Transaldolase); SHE99809.1 (Transketolase); alloB (L-gulonate 5-dehydrogenase/2-deoxy-scyllo-inosamine dehydrogenase); SHF14409.1 (Gluconolactonase); SHF30943.1 (Pyruvate kinase); SHF36996.1 (Polyphosphate glucokinase); SHF37088.1 (Sugar kinase of the NBD/HSP70 family, may contain an N-terminal HTH do); edd (6-phosphogluconate dehydratase); SHF39222.1 (2-dehydro-3-deoxyphosphogluconate aldolase / (4S)-4-hydroxy-2-oxogluta); pfp (6-phosphofructokinase 1); SHF40530.1 (Glucokinase); SHF44930.1 (Ribose 5-phosphate isomerase B); SHF85539.1 (Threonine dehydrogenase); SHG00159.1 (Sugar kinase of the NBD/HSP70 family, may contain an N-terminal HTH do); SHG06323.1 (8-oxo-dGTP diphosphatase); SHG14087.1 (Phosphocarrier protein); SHG14113.1 (PTS system, N-acetylglucosamine-specific IIC component); SHG14177.1 (PTS system N-acetylglucosamine-specific IIB component, Glc family); SHG14210.1 (PTS system N-acetylglucosamine-specific IIA component, Glc family); SHG15568.1 (2-dehydro-3-deoxygluconokinase); SHG32402.1 (Fructose-1,6-bisphosphatase II); SHG32650.1 (Xylulokinase); SHG57818.1 (Transcriptional regulator, DeoR family); eno (Enolase); xylB (Xylulokinase); SHG67859.1 (Tagatose 6-phosphate kinase); SHH00967.1 (Fructokinase); SHH08180.1 (Gluconate kinase, SKI family); SHH14380.1 (Probable phosphoglycerate mutase)
Mixed, incl. Pentose phosphate pathway, and ROK family: gpmA (2,3-bisphosphoglycerate-dependent phosphoglycerate mutase); SHE55444.1 (Fructose-bisphosphate aldolase); SHE55796.1 (Transcriptional regulator, DeoR family); SHE55823.1 (Fructoselysine-6-P-deglycase FrlB with duplicated sugar isomerase (SIS); SHE55868.1 (Glucokinase); SHE55929.1 (Fructose-bisphosphate aldolase, class II); SHE59380.1 (Glucokinase); SHE62523.1 (Phosphoenolpyruvate--protein phosphotransferase); SHE67678.1 (Probable phosphoglycerate mutase); SHE98363.1 (Ribulose-phosphate 3-epimerase); SHE99336.1 (Glyceraldehyde 3-phosphate dehydrogenase); pgk (Phosphoglycerate kinase); tpiA (Triosephosphate isomerase); pgl (6-phosphogluconolactonase); SHE99672.1 (Glucose-6-phosphate dehydrogenase assembly protein OpcA); zwf (Glucose-6-phosphate 1-dehydrogenase); SHE99741.1 (Glucose-6-phosphate isomerase); tal (Transaldolase); SHE99809.1 (Transketolase); SHF30943.1 (Pyruvate kinase); SHF36996.1 (Polyphosphate glucokinase); SHF37088.1 (Sugar kinase of the NBD/HSP70 family, may contain an N-terminal HTH do); edd (6-phosphogluconate dehydratase); SHF39222.1 (2-dehydro-3-deoxyphosphogluconate aldolase / (4S)-4-hydroxy-2-oxogluta); pfp (6-phosphofructokinase 1); SHF40530.1 (Glucokinase); SHF44930.1 (Ribose 5-phosphate isomerase B); SHF85539.1 (Threonine dehydrogenase); SHG00159.1 (Sugar kinase of the NBD/HSP70 family, may contain an N-terminal HTH do); SHG06323.1 (8-oxo-dGTP diphosphatase); SHG14087.1 (Phosphocarrier protein); SHG14113.1 (PTS system, N-acetylglucosamine-specific IIC component); SHG14177.1 (PTS system N-acetylglucosamine-specific IIB component, Glc family); SHG14210.1 (PTS system N-acetylglucosamine-specific IIA component, Glc family); SHG15568.1 (2-dehydro-3-deoxygluconokinase); SHG32402.1 (Fructose-1,6-bisphosphatase II); SHG57818.1 (Transcriptional regulator, DeoR family); eno (Enolase); SHG67859.1 (Tagatose 6-phosphate kinase); SHH00967.1 (Fructokinase); SHH14380.1 (Probable phosphoglycerate mutase)
Mixed, incl. Glycolytic process, and ROK family: gpmA (2,3-bisphosphoglycerate-dependent phosphoglycerate mutase); SHE55444.1 (Fructose-bisphosphate aldolase); SHE55868.1 (Glucokinase); SHE59380.1 (Glucokinase); SHE62523.1 (Phosphoenolpyruvate--protein phosphotransferase); SHE67678.1 (Probable phosphoglycerate mutase); SHE98363.1 (Ribulose-phosphate 3-epimerase); SHE99336.1 (Glyceraldehyde 3-phosphate dehydrogenase); pgk (Phosphoglycerate kinase); tpiA (Triosephosphate isomerase); pgl (6-phosphogluconolactonase); SHE99672.1 (Glucose-6-phosphate dehydrogenase assembly protein OpcA); zwf (Glucose-6-phosphate 1-dehydrogenase); SHE99741.1 (Glucose-6-phosphate isomerase); tal (Transaldolase); SHE99809.1 (Transketolase); SHF30943.1 (Pyruvate kinase); SHF36996.1 (Polyphosphate glucokinase); SHF37088.1 (Sugar kinase of the NBD/HSP70 family, may contain an N-terminal HTH do); edd (6-phosphogluconate dehydratase); SHF39222.1 (2-dehydro-3-deoxyphosphogluconate aldolase / (4S)-4-hydroxy-2-oxogluta); pfp (6-phosphofructokinase 1); SHF40530.1 (Glucokinase); SHF44930.1 (Ribose 5-phosphate isomerase B); SHF85539.1 (Threonine dehydrogenase); SHG00159.1 (Sugar kinase of the NBD/HSP70 family, may contain an N-terminal HTH do); SHG06323.1 (8-oxo-dGTP diphosphatase); SHG14087.1 (Phosphocarrier protein); SHG14113.1 (PTS system, N-acetylglucosamine-specific IIC component); SHG14177.1 (PTS system N-acetylglucosamine-specific IIB component, Glc family); SHG14210.1 (PTS system N-acetylglucosamine-specific IIA component, Glc family); SHG15568.1 (2-dehydro-3-deoxygluconokinase); SHG32402.1 (Fructose-1,6-bisphosphatase II); eno (Enolase); SHH00967.1 (Fructokinase); SHH14380.1 (Probable phosphoglycerate mutase)
Mixed, incl. Glycolysis, and NADPH regeneration: gpmA (2,3-bisphosphoglycerate-dependent phosphoglycerate mutase); SHE55444.1 (Fructose-bisphosphate aldolase); SHE98363.1 (Ribulose-phosphate 3-epimerase); SHE99336.1 (Glyceraldehyde 3-phosphate dehydrogenase); pgk (Phosphoglycerate kinase); tpiA (Triosephosphate isomerase); pgl (6-phosphogluconolactonase); SHE99672.1 (Glucose-6-phosphate dehydrogenase assembly protein OpcA); zwf (Glucose-6-phosphate 1-dehydrogenase); SHE99741.1 (Glucose-6-phosphate isomerase); tal (Transaldolase); SHE99809.1 (Transketolase); SHF30943.1 (Pyruvate kinase); SHF37088.1 (Sugar kinase of the NBD/HSP70 family, may contain an N-terminal HTH do); edd (6-phosphogluconate dehydratase); SHF39222.1 (2-dehydro-3-deoxyphosphogluconate aldolase / (4S)-4-hydroxy-2-oxogluta); pfp (6-phosphofructokinase 1); SHF44930.1 (Ribose 5-phosphate isomerase B); SHG06323.1 (8-oxo-dGTP diphosphatase); SHG15568.1 (2-dehydro-3-deoxygluconokinase); SHG32402.1 (Fructose-1,6-bisphosphatase II); eno (Enolase); SHH00967.1 (Fructokinase)
Glycolysis, and NADPH regeneration: gpmA (2,3-bisphosphoglycerate-dependent phosphoglycerate mutase); SHE55444.1 (Fructose-bisphosphate aldolase); SHE98363.1 (Ribulose-phosphate 3-epimerase); SHE99336.1 (Glyceraldehyde 3-phosphate dehydrogenase); pgk (Phosphoglycerate kinase); tpiA (Triosephosphate isomerase); pgl (6-phosphogluconolactonase); SHE99672.1 (Glucose-6-phosphate dehydrogenase assembly protein OpcA); zwf (Glucose-6-phosphate 1-dehydrogenase); SHE99741.1 (Glucose-6-phosphate isomerase); tal (Transaldolase); SHE99809.1 (Transketolase); SHF30943.1 (Pyruvate kinase); pfp (6-phosphofructokinase 1); SHF44930.1 (Ribose 5-phosphate isomerase B); eno (Enolase)
Glycolysis, and Transketolase or transaldolase activity: SHE55444.1 (Fructose-bisphosphate aldolase); SHE99336.1 (Glyceraldehyde 3-phosphate dehydrogenase); pgk (Phosphoglycerate kinase); tpiA (Triosephosphate isomerase); SHE99741.1 (Glucose-6-phosphate isomerase); tal (Transaldolase); SHE99809.1 (Transketolase); SHF30943.1 (Pyruvate kinase); pfp (6-phosphofructokinase 1); eno (Enolase)
Glycolysis: SHE55444.1 (Fructose-bisphosphate aldolase); SHE99336.1 (Glyceraldehyde 3-phosphate dehydrogenase); pgk (Phosphoglycerate kinase); tpiA (Triosephosphate isomerase); eno (Enolase)
Phosphotransferase system, and ROK family: SHE55868.1 (Glucokinase); SHE59380.1 (Glucokinase); SHE62523.1 (Phosphoenolpyruvate--protein phosphotransferase); SHF36996.1 (Polyphosphate glucokinase); SHF40530.1 (Glucokinase); SHF85539.1 (Threonine dehydrogenase); SHG00159.1 (Sugar kinase of the NBD/HSP70 family, may contain an N-terminal HTH do); SHG14087.1 (Phosphocarrier protein); SHG14113.1 (PTS system, N-acetylglucosamine-specific IIC component); SHG14177.1 (PTS system N-acetylglucosamine-specific IIB component, Glc family); SHG14210.1 (PTS system N-acetylglucosamine-specific IIA component, Glc family)
ROK family: SHE55868.1 (Glucokinase); SHE59380.1 (Glucokinase); SHF36996.1 (Polyphosphate glucokinase); SHF40530.1 (Glucokinase); SHF85539.1 (Threonine dehydrogenase)
Phosphotransferase system: SHE62523.1 (Phosphoenolpyruvate--protein phosphotransferase); SHG14087.1 (Phosphocarrier protein); SHG14113.1 (PTS system, N-acetylglucosamine-specific IIC component); SHG14177.1 (PTS system N-acetylglucosamine-specific IIB component, Glc family); SHG14210.1 (PTS system N-acetylglucosamine-specific IIA component, Glc family)
DeoR C terminal sensor domain, and Phosphofructokinase activity: SHE55796.1 (Transcriptional regulator, DeoR family); SHE55823.1 (Fructoselysine-6-P-deglycase FrlB with duplicated sugar isomerase (SIS); SHE55929.1 (Fructose-bisphosphate aldolase, class II); SHG57818.1 (Transcriptional regulator, DeoR family); SHG67859.1 (Tagatose 6-phosphate kinase)
Carbohydrate kinase, FGGY, and Shikimate kinase/gluconokinase: SHE63726.1 (6-phosphogluconate dehydrogenase (decarboxylating)); SHE70921.1 (L-fuculose 1-phosphate aldolase); SHE71233.1 (Gluconate kinase, FGGY family); SHG32650.1 (Xylulokinase); xylB (Xylulokinase); SHH08180.1 (Gluconate kinase, SKI family)
Mixed, incl. Zincin-like metallopeptidase, and mannose-6-phosphate isomerase activity: SHG46736.1 (Mannose-6-phosphate isomerase, type 1); SHG46769.1 (Phospho-glucose isomerase C-terminal SIS domain-containing protein); SHG46805.1 (Hypothetical protein); SHG46843.1 (Phosphomannomutase); SHG46883.1 (Protein of unknown function); SHG46922.1 (Predicted Zn-dependent protease, minimal metalloprotease (MMP)-like do)
Ribonuclease H domain, and Nitrogen regulatory protein PII/ATP phosphoribosyltransferase, C-terminal: rnhA (Ribonuclease HI); SHG22556.1 (Probable phosphoglycerate mutase); SHG91223.1 (Dinuclear metal center protein, YbgI/SA1388 family); SHG91258.1 (Hypothetical protein); SHG91289.1 (Probable phosphoglycerate mutase)
Mixed, incl. SIS domain, and Glycoside hydrolase, family 3, N-terminal: SHE76742.1 (BadF-type ATPase); SHE76837.1 (Glutamine--fructose-6-phosphate transaminase); SHE76870.1 (beta-N-acetylhexosaminidase); glmS (Glucosamine--fructose-6-phosphate aminotransferase (isomerizing)); SHE55898.1 (N-acetylglucosamine-6-phosphate deacetylase); glmM (Phosphoglucosamine mutase); murQ (N-acetylmuramic acid 6-phosphate etherase); SHE72711.1 (Transcriptional regulator, RpiR family); SHE72878.1 (CubicO group peptidase, beta-lactamase class C family); SHE72909.1 (Tat (twin-arginine translocation) pathway signal sequence); SHE72947.1 (beta-N-acetylhexosaminidase); SHG08139.1 (Transporter, SSS family); anmK (anhydro-N-acetylmuramic acid kinase)
SIS domain, and ATPase, BadF/BadG/BcrA/BcrD type: SHE76742.1 (BadF-type ATPase); SHE76837.1 (Glutamine--fructose-6-phosphate transaminase); glmS (Glucosamine--fructose-6-phosphate aminotransferase (isomerizing)); SHE55898.1 (N-acetylglucosamine-6-phosphate deacetylase); glmM (Phosphoglucosamine mutase); murQ (N-acetylmuramic acid 6-phosphate etherase)
Mixed, incl. Glycoside hydrolase, family 3, N-terminal, and Twin-arginine translocation pathway, signal sequence, bacterial/archaeal: SHE76870.1 (beta-N-acetylhexosaminidase); SHE72878.1 (CubicO group peptidase, beta-lactamase class C family); SHE72909.1 (Tat (twin-arginine translocation) pathway signal sequence); SHE72947.1 (beta-N-acetylhexosaminidase); SHG08139.1 (Transporter, SSS family); anmK (anhydro-N-acetylmuramic acid kinase)
Mixed, incl. Periplasmic binding protein-like I, and ABC transporter, permease: SHE76110.1 (Transcriptional regulator, LacI family); SHE53351.1 (Transcriptional regulator, LacI family); SHE56089.1 (Phosphoribulokinase / Uridine kinase family protein); SHE56120.1 (Sugar or nucleoside kinase, ribokinase family); SHE56149.1 (Monosaccharide ABC transporter ATP-binding protein, CUT2 family); SHE56182.1 (Monosaccharide ABC transporter membrane protein, CUT2 family); SHE56214.1 (Fructose transport system substrate-binding protein); SHE56245.1 (Transcriptional regulator, LacI family); SHE76077.1 (Transcriptional regulator, LacI family); SHF27885.1 (Predicted ATPase of the ABC class); SHF27951.1 (DNA-binding transcriptional regulator, LacI/PurR family); SHG03197.1 (Hypothetical protein); SHG03223.1 (Hypothetical protein); SHG03249.1 (Monosaccharide ABC transporter substrate-binding protein, CUT2 family); SHG03279.1 (Monosaccharide ABC transporter membrane protein, CUT2 family); SHG03308.1 (Monosaccharide ABC transporter ATP-binding protein, CUT2 family); SHG03344.1 (Mannose-6-phosphate isomerase); SHG03374.1 (Transcriptional regulator, LacI family); SHG03398.1 (Alpha-1,2-mannosidase, putative); SHG03428.1 (Acetyltransferase (GNAT) domain-containing protein); SHG06294.1 (DNA-binding protein HU-beta); SHG12274.1 (Ribose transport system substrate-binding protein); SHG86033.1 (Transcriptional regulator, LacI family); SHG86061.1 (Helicase conserved C-terminal domain-containing protein); SHG86099.1 (Hypothetical protein)
Periplasmic binding protein-like I, and ABC transporter, permease: SHE76110.1 (Transcriptional regulator, LacI family); SHE53351.1 (Transcriptional regulator, LacI family); SHE56089.1 (Phosphoribulokinase / Uridine kinase family protein); SHE56120.1 (Sugar or nucleoside kinase, ribokinase family); SHE56149.1 (Monosaccharide ABC transporter ATP-binding protein, CUT2 family); SHE56182.1 (Monosaccharide ABC transporter membrane protein, CUT2 family); SHE56214.1 (Fructose transport system substrate-binding protein); SHE56245.1 (Transcriptional regulator, LacI family); SHE76077.1 (Transcriptional regulator, LacI family); SHF27885.1 (Predicted ATPase of the ABC class); SHF27951.1 (DNA-binding transcriptional regulator, LacI/PurR family); SHG03249.1 (Monosaccharide ABC transporter substrate-binding protein, CUT2 family); SHG03279.1 (Monosaccharide ABC transporter membrane protein, CUT2 family); SHG03308.1 (Monosaccharide ABC transporter ATP-binding protein, CUT2 family); SHG03344.1 (Mannose-6-phosphate isomerase); SHG03374.1 (Transcriptional regulator, LacI family); SHG06294.1 (DNA-binding protein HU-beta); SHG12274.1 (Ribose transport system substrate-binding protein)
